mRNA surveillance pathway - Ixodes scapularis (black-legged tick)
KEGG pathway isc03015
Organism: Ixodes scapularis (black-legged tick) (Eukaryotes > Animals > other Arthropods > Chelicerates)
Projected from a reference pathway through KEGG orthologs, so not all of it need apply to this organism.
Class: Genetic Information Processing > Translation

The mRNA surveillance pathway is a quality control mechanism that detects and degrades abnormal mRNAs. These pathways include nonsense-mediated mRNA decay (NMD), nonstop mRNA decay (NSD), and no-go decay (NGD). NMD is a mechanism that eliminates mRNAs containing premature translation-termination codons (PTCs). In vertebrates, PTCs trigger efficient NMD when located upstream of an exon junction complex (EJC). Upf3, together with Upf1 and Upf2, may signal the presence of the PTC to the 5'end of the transcript, resulting in decapping and rapid exonucleolytic digestion of the mRNA. In the NSD pathway, which targets mRNAs lacking termination codons, the ribosome is believed to translate through the 3' untranslated region and stall at the end of the poly(A) tail. NSD involves an eRF3-like protein, Ski7p, which is hypothesized to bind the empty A site of the ribosome and recruit the exosome to degrade the mRNA from the 3' end. NGD targets mRNAs with stalls in translation elongation for endonucleolytic cleavage in a process involving the Dom34 and Hbs1 proteins.

## Interactions and regulation (reference wiring, genes placed by orthology)
  Cbp80 binds Cbp20 and Upf1.
  Cpsf5 binds 8052124 [CPSF6_7].
  The complex of Cpsf73 + CPSF2 + CPSF1 + Clp binds the complex of Wdr82 + 8039815 [PPP1C]/8041609 [PPP1C] + Ssu72.
  Sym binds the complex of CstF50 + su(f).
  eRF1 binds Upf1.
  Upf1 binds eRF3.
  eRF3 binds pAbp.

## Genes
  Cbp80 (8036441): nuclear cap-binding protein subunit 1 [K12882]
  Cbp20 (8026041): nuclear cap-binding protein subunit 2 [K12883]
  tsu (8026220): RNA-binding protein 8A [K12876]
  mago (8024477): protein mago nashi homolog [K12877]
  8040158: eukaryotic initiation factor 4A-III [K13025; EC 5.6.2.7]
  Bin1 (8041415): histone deacetylase complex subunit SAP18 [K14324]
  Ref1 (8026967): THO complex subunit 4-A [K12881]
  Dbp80 (8052224): DEAD-box helicase Dbp80 [K18655; EC 5.6.2.7]
  115308193: spliceosome RNA helicase DDX39B isoform X1 [K12812; EC 5.6.2.7]
  120850507: spliceosome RNA helicase DDX39B [K12812; EC 5.6.2.7]
  TBPH (8040410): TAR DNA-binding protein 43 isoform X2 [K23600]
  Pabp2 (115330707): polyadenylate-binding protein 2 [K14396]
  Cpsf5 (8039912): cleavage and polyadenylation specificity factor subunit 5 [K14397]
  8052124: cleavage and polyadenylation specificity factor subunit 6 isoform X2 [K14398]
  cbc (8031643): protein CLP1 homolog [K14399; EC 2.7.1.78]
  CPSF1 (8025089): cleavage and polyadenylation specificity factor subunit 1 isoform X1 [K14401]
  CPSF2 (115320777): cleavage and polyadenylation specificity factor subunit 2 [K14402]
  Cpsf73 (8023593): cleavage and polyadenylation specificity factor subunit 3 [K14403; EC 3.1.27.-]
  Clp (8036848): cleavage and polyadenylation specificity factor subunit 4 [K14404]
  Wdr82 (8038697): WD repeat-containing protein 82 [K14962]
  8039815: serine/threonine-protein phosphatase alpha-2 isoform [K06269; EC 3.1.3.16]
  8041609: serine/threonine-protein phosphatase PP1-beta catalytic subunit [K06269; EC 3.1.3.16]
  Ssu72 (8028547): RNA polymerase II subunit A C-terminal domain phosphatase SSU72 isoform X1 [K15544; EC 3.1.3.16]
  CstF50 (115315561): cleavage stimulation factor subunit 1 isoform X2 [K14406]
  su(f) (115308176): cleavage stimulation factor subunit 3 isoform X3 [K14408]
  Sym (8044019): symplekin isoform X1 [K06100]
  pAbp (8041606): polyadenylate-binding protein 4-like [K13126]
  eRF1 (8032824): eukaryotic peptide chain release factor subunit 1 [K03265]
  eRF3 (8050870): eukaryotic peptide chain release factor GTP-binding subunit ERF3A isoform X1 [K03267]
  Upf1 (8033544): regulator of nonsense transcripts 1 [K14326; EC 5.6.2.5, 5.6.2.3]
  mts (8041094): serine/threonine-protein phosphatase 2A catalytic subunit beta isoform [K04382; EC 3.1.3.16]
  Pp2A-29B (8026807): serine/threonine-protein phosphatase 2A 65 kDa regulatory subunit A alpha isoform [K03456]
  tws (8031456): protein phosphatase PP2A 55 kDa regulatory subunit isoform X1 [K04354]
  8027415: serine/threonine-protein phosphatase 2A 56 kDa regulatory subunit gamma isoform [K11584]
  wdb (8053401): serine/threonine-protein phosphatase 2A 56 kDa regulatory subunit epsilon isoform isoform X1 [K11584]
  pelo (8038407): protein pelota [K06965]
